Pyruvate oxidation in Aeribacillus pallidus KCTC3564

Genome GCF_002243625.1 (Bacilli); 4 of 10 orthologous groups present.

- AcoB, Pyruvate/2-oxoglutarate/acetoin dehydrogenase complex, dehydrogenase (E1) component, beta subunit (COG0022; EC 1.2.4.1): AP3564_RS02755 (WP_063387225.1, 344 aa), AP3564_RS04495 (WP_066251433.1, 339 aa), AP3564_RS07645 (WP_063386333.1, 327 aa), AP3564_RS12940 (WP_094245634.1, 325 aa), AP3564_RS18230 (WP_063388139.1, 327 aa)
- AceF, Pyruvate/2-oxoglutarate dehydrogenase complex, dihydrolipoamide acyltransferase (E2) component (COG0508; EC 2.3.1.12): AP3564_RS02760 (WP_094244576.1, 405 aa), AP3564_RS04490 (WP_094244763.1, 461 aa), AP3564_RS07500 (WP_157727896.1, 478 aa), AP3564_RS07650 (WP_094245067.1, 443 aa), AP3564_RS12945 (WP_094245635.1, 432 aa), AP3564_RS13420 (WP_063389708.1, 419 aa), AP3564_RS18225 (WP_063388140.1, 411 aa)
- PorB, Pyruvate:ferredoxin oxidoreductase or related 2-oxoacid:ferredoxin oxidoreductase, beta subunit (COG1013; EC 1.2.7.1): AP3564_RS16260 (WP_063386733.1, 288 aa)
- AcoA, TPP-dependent pyruvate or acetoin dehydrogenase subunit alpha (COG1071; EC 1.2.4.1): AP3564_RS02750 (WP_063387224.1, 330 aa), AP3564_RS04500 (WP_066251437.1, 329 aa), AP3564_RS07640 (WP_066246927.1, 326 aa), AP3564_RS12935 (WP_063389642.1, 373 aa), AP3564_RS18235 (WP_063388138.1, 330 aa)
Not found in this genome: PorA (COG0674), PorG (COG1014), PorD (COG1144), PflD (COG1882), AceE (COG2609), PDC1 (COG3961)
